One subsystem of EMBL GEMs Salisediminibacterium haloalkalitolerans 10nlg, a genome-scale metabolic model of Salisediminibacterium haloalkalitolerans 10nlg: 67 reactions and 33 genes.
The model file names no subsystems; reactions are grouped by the subsystem or pathway that their identifiers have in BiGG, VMH, KEGG or MetaCyc, so a group may be only a fragment of its pathway.

1. Acyl-[acyl-carrier-protein] synthetase  (n-C12:0), EC 6.2.1.
   Acyl carrier protein + ATP + Dodecanoate (n-C12:0) → AMP + Dodecanoyl-ACP (n-C12:0ACP) + Diphosphate  (cytosol)
   Genes: WP_093075322.1

2. D-alanine-D-alanine ligase (reversible), EC 6.3.2.4
   2 D-Alanine + ATP ⇌ ADP + D-Alanyl-D-alanine + H+ + Phosphate  (cytosol)
   Genes: WP_093072672.1

3. UDP-N-acetylmuramoyl-L-alanyl-D-glutamyl-meso-2,6-diaminopimeloyl-D-alanyl-D-alanine synthetase, EC 6.3.2.10
   D-Alanyl-D-alanine + ATP + UDP-N-acetylmuramoyl-L-alanyl-D-gamma-glutamyl-meso-2,6-diaminopimelate → ADP + H+ + Phosphate + UDP-N-acetylmuramoyl-L-alanyl-D-glutamyl-meso-2,6-diaminopimeloyl-D-alanyl-D-alanine  (cytosol)
   Genes: WP_093072671.1

4. Phospho-N-acetylmuramoyl-pentapeptide-transferase (meso-2,6-diaminopimelate), EC 2.7.8.13
   Undecaprenyl phosphate + UDP-N-acetylmuramoyl-L-alanyl-D-glutamyl-meso-2,6-diaminopimeloyl-D-alanyl-D-alanine → Undecaprenyl-diphospho-N-acetylmuramoyl-L-alanyl-D-glutamyl-meso-2,6-diaminopimeloyl-D-alanyl-D-alanine + UMP  (cytosol)
   Genes: WP_093071718.1

5. UDP-N-acetylglucosamine-N-acetylmuramyl-(pentapeptide)pyrophosphoryl-undecaprenol N-acetylglucosamine transferase, EC 2.4.1.227
   UDP-N-acetyl-D-glucosamine + Undecaprenyl-diphospho-N-acetylmuramoyl-L-alanyl-D-glutamyl-meso-2,6-diaminopimeloyl-D-alanyl-D-alanine → H+ + Undecaprenyl-diphospho-N-acetylmuramoyl-(N-acetylglucosamine)-L-ala-D-glu-meso-2,6-diaminopimeloyl-D-ala-D-ala + UDP  (cytosol)
   Genes: WP_093071720.1

6. PBP substrate translocator
   Undecaprenyl-diphospho-N-acetylmuramoyl-(N-acetylglucosamine)-L-ala-D-glu-meso-2,6-diaminopimeloyl-D-ala-D-ala [cytosol] ⇌ Undecaprenyl-diphospho-N-acetylmuramoyl-(N-acetylglucosamine)-L-ala-D-glu-meso-2,6-diaminopimeloyl-D-ala-D-ala [extracellular space]
   Genes: WP_093071722.1

7. Murein polymerizing transglycosylase 2 (three linked units)
   Two linked disacharide pentapeptide murein units (uncrosslinked, middle of chain) + Undecaprenyl-diphospho-N-acetylmuramoyl-(N-acetylglucosamine)-L-ala-D-glu-meso-2,6-diaminopimeloyl-D-ala-D-ala → H+ + Three linked disacharide pentapeptide murein units (uncrosslinked, middle of chain) + Undecaprenyl diphosphate  (extracellular space)
   Genes: WP_093071502.1

8. Murein crosslinking transpeptidase 1A:(A2pm->D-ala) (periplasm)
   Three linked disacharide pentapeptide murein units (uncrosslinked, middle of chain) → 2 D-Alanine + Three disacharide linked murein units (pentapeptide crosslinked tetrapeptide (A2pm->D-ala) tetrapeptide corsslinked tetrapeptide (A2pm->D-ala)) (middle of chain)  (extracellular space)
   Genes: WP_093071502.1

9. Murein D,D-carboxypeptidase (murein5px4px4p) (periplasm), EC 3.4.16.4
   H2O + Three disacharide linked murein units (pentapeptide crosslinked tetrapeptide (A2pm->D-ala) tetrapeptide corsslinked tetrapeptide (A2pm->D-ala)) (middle of chain) → D-Alanine + Three disacharide linked murein units (tetrapeptide crosslinked tetrapeptide (A2pm->D-ala) & tetrapeptide corsslinked tetrapeptide (A2pm->D-ala)) (middle of chain)  (extracellular space)
   Genes: WP_093074662.1 or WP_093074771.1

10. Undecaprenyl-diphosphatase (periplasm)
   H2O + Undecaprenyl diphosphate → H+ + Phosphate + Undecaprenyl phosphate  (extracellular space)
   Genes: WP_093074810.1

11. Murein polymerizing transglycosylase
   2 Undecaprenyl-diphospho-N-acetylmuramoyl-(N-acetylglucosamine)-L-ala-D-glu-meso-2,6-diaminopimeloyl-D-ala-D-ala → 2 H+ + Two linked disacharide pentapeptide murein units (uncrosslinked, middle of chain) + 2 Undecaprenyl diphosphate  (extracellular space)
   Genes: WP_093071502.1

12. Murein crosslinking transpeptidase 1A:(A2pm->D-ala) (periplasm)
   Two linked disacharide pentapeptide murein units (uncrosslinked, middle of chain) → D-Alanine + Two disacharide linked murein units, pentapeptide crosslinked tetrapeptide (A2pm->D-ala) (middle of chain)  (extracellular space)
   Genes: WP_093071502.1

13. Murein D,D-carboxypeptidase (murein5px4p) (periplasm), EC 3.4.16.4
   H2O + Two disacharide linked murein units, pentapeptide crosslinked tetrapeptide (A2pm->D-ala) (middle of chain) → D-Alanine + Two disacharide linked murein units, tetrapeptide corsslinked tetrapeptide (A2pm->D-ala) (middle of chain)  (extracellular space)
   Genes: WP_093074662.1 or WP_093074771.1

14. Murein crosslinking transpeptidase 1B:(A2pm->A2pm) (periplasm)
   Two linked disacharide pentapeptide murein units (uncrosslinked, middle of chain) → D-Alanyl-D-alanine + Two disacharide linked murein units, pentapeptide corsslinked tripeptide (A2pm->A2pm) (middle of chain)  (extracellular space)
   Genes: WP_093071502.1

15. Murein D,D-carboxypeptidase (murein5p5p) (periplasm), EC 3.4.16.4
   H2O + Two linked disacharide pentapeptide murein units (uncrosslinked, middle of chain) → D-Alanine + Two linked disacharide pentapeptide and tetrapeptide murein units (uncrosslinked, middle of chain)  (extracellular space)
   Genes: WP_093074662.1 or WP_093074771.1

16. Murein D,D-carboxypeptidase (murein5p4p) (periplasm), EC 3.4.16.4
   H2O + Two linked disacharide pentapeptide and tetrapeptide murein units (uncrosslinked, middle of chain) → D-Alanine + Two linked disacharide tetrapeptide murein units (uncrosslinked, middle of chain)  (extracellular space)
   Genes: WP_093074662.1 or WP_093074771.1

17. Ethanolamine ammonia-lyase, EC 4.3.1.7
   Ethanolamine → Acetaldehyde + Ammonium  (cytosol)

18. Fatty-acid-CoA ligase (decanoate transport via vectoral Co-A coupling)
   ATP [cytosol] + Coenzyme A [cytosol] + Decanoate (n-C10:0) [periplasm] + H+ [periplasm] → AMP [cytosol] + Decanoyl-CoA (n-C10:0CoA) [cytosol] + H+ [cytosol] + Diphosphate [cytosol]
   Genes: WP_093073376.1

19. Fatty-acid-CoA ligase (dodecanoate transport via vectoral Co-A coupling)
   ATP [cytosol] + Coenzyme A [cytosol] + Dodecanoate (n-C12:0) [periplasm] + H+ [periplasm] → AMP [cytosol] + Dodecanoyl-CoA (n-C12:0CoA) [cytosol] + H+ [cytosol] + Diphosphate [cytosol]
   Genes: WP_093073376.1

20. Fatty-acid-CoA ligase (tetradecanoate transport via vectoral Co-A coupling)
   ATP [cytosol] + Coenzyme A [cytosol] + H+ [periplasm] + Tetradecanoate (n-C14:0) [periplasm] → AMP [cytosol] + H+ [cytosol] + Diphosphate [cytosol] + Tetradecanoyl-CoA (n-C14:0CoA) [cytosol]
   Genes: WP_093073376.1

21. Fatty-acid-CoA thioesterase (tetradecanoate), EC 3.1.2.2
   H2O + Tetradecanoyl-CoA (n-C14:0CoA) → Coenzyme A + H+ + Tetradecanoate (n-C14:0)  (cytosol)
   Genes: WP_093073019.1

22. Acyl-[acyl-carrier-protein] synthetase (n-C14:0), EC 6.2.1.20
   Acyl carrier protein + ATP + Tetradecanoate (n-C14:0) → AMP + Myristoyl-ACP (n-C14:0ACP) + Diphosphate  (cytosol)
   Genes: WP_093075322.1

23. Fatty-acid-CoA ligase (tetradecenoate transport via vectoral Co-A coupling)
   ATP [cytosol] + Coenzyme A [cytosol] + H+ [periplasm] + Tetradecenoate (n-C14:1) [periplasm] → AMP [cytosol] + H+ [cytosol] + Diphosphate [cytosol] + Tetradecenoyl-CoA (n-C14:1CoA) [cytosol]
   Genes: WP_093073376.1

24. Fatty-acid-CoA thioesterase (tetradecenoate)
   H2O + Tetradecenoyl-CoA (n-C14:1CoA) → Coenzyme A + H+ + Tetradecenoate (n-C14:1)  (cytosol)

25. Fatty-acid-CoA ligase (hexadecanoate transport via vectoral Co-A coupling)
   ATP [cytosol] + Coenzyme A [cytosol] + H+ [periplasm] + Hexadecanoate (n-C16:0) [periplasm] → AMP [cytosol] + H+ [cytosol] + Palmitoyl-CoA (n-C16:0CoA) [cytosol] + Diphosphate [cytosol]
   Genes: WP_093073376.1

26. Fatty-acid-CoA thioesterase (hexadecanoate), EC 3.1.2.22
   H2O + Palmitoyl-CoA (n-C16:0CoA) → Coenzyme A + H+ + Hexadecanoate (n-C16:0)  (cytosol)
   Genes: WP_093073019.1

27. Acyl-[acyl-carrier-protein] synthetase  (n-C16:0), EC 6.2.1.20
   Acyl carrier protein + ATP + Hexadecanoate (n-C16:0) → AMP + Palmitoyl-ACP (n-C16:0ACP) + Diphosphate  (cytosol)
   Genes: WP_093075322.1

28. Fatty-acid-CoA ligase (hexadecenoate transport via vectoral Co-A coupling)
   ATP [cytosol] + Coenzyme A [cytosol] + H+ [periplasm] + Hexadecenoate (n-C16:1) [periplasm] → AMP [cytosol] + H+ [cytosol] + Hexadecenoyl-CoA (n-C16:1CoA) [cytosol] + Diphosphate [cytosol]
   Genes: WP_093073376.1

29. Fatty-acid-CoA thioesterase (hexadecenoate)
   H2O + Hexadecenoyl-CoA (n-C16:1CoA) → Coenzyme A + H+ + Hexadecenoate (n-C16:1)  (cytosol)
   Genes: WP_093073019.1

30. Acyl-[acyl-carrier-protein] synthetase  (n-C16:1)
   Acyl carrier protein + ATP + Hexadecenoate (n-C16:1) → AMP + Cis-hexadec-9-enoyl-[acyl-carrier protein] (n-C16:1) + Diphosphate  (cytosol)
   Genes: WP_093075322.1

31. Fatty-acid-CoA ligase (octadecanoate transport via vectoral Co-A coupling)
   ATP [cytosol] + Coenzyme A [cytosol] + H+ [periplasm] + Octadecanoate (n-C18:0) [periplasm] → AMP [cytosol] + H+ [cytosol] + Diphosphate [cytosol] + Stearoyl-CoA (n-C18:0CoA) [cytosol]
   Genes: WP_093073376.1

32. Fatty-acid-CoA thioesterase (octadecanoate), EC 3.1.2.2
   H2O + Stearoyl-CoA (n-C18:0CoA) → Coenzyme A + H+ + Octadecanoate (n-C18:0)  (cytosol)

33. Acyl-[acyl-carrier-protein] synthetase  (n-C18:0), EC 6.2.1.20
   Acyl carrier protein + ATP + Octadecanoate (n-C18:0) → AMP + Octadecanoyl-ACP (n-C18:0ACP) + Diphosphate  (cytosol)
   Genes: WP_093075322.1

34. Fatty-acid-CoA ligase (octadecenoate transport via vectoral Co-A coupling)
   ATP [cytosol] + Coenzyme A [cytosol] + H+ [periplasm] + Octadecenoate (n-C18:1) [periplasm] → AMP [cytosol] + H+ [cytosol] + Octadecenoyl-CoA (n-C18:1CoA) [cytosol] + Diphosphate [cytosol]
   Genes: WP_093073376.1

35. Fatty-acid-CoA thioesterase (octadecenoate)
   H2O + Octadecenoyl-CoA (n-C18:1CoA) → Coenzyme A + H+ + Octadecenoate (n-C18:1)  (cytosol)

36. Acyl-[acyl-carrier-protein] synthetase  (n-C18:1)
   Acyl carrier protein + ATP + Octadecenoate (n-C18:1) → AMP + Cis-octadec-11-enoyl-[acyl-carrier protein] (n-C18:1) + Diphosphate  (cytosol)
   Genes: WP_093075322.1

37. Fatty-acid-CoA ligase (hexanoate transport via vectoral Co-A coupling)
   ATP [cytosol] + Coenzyme A [cytosol] + H+ [periplasm] + Hexanoate (n-C6:0) [periplasm] → AMP [cytosol] + H+ [cytosol] + Hexanoyl-CoA (n-C6:0CoA) [cytosol] + Diphosphate [cytosol]
   Genes: WP_093073376.1

38. Fatty-acid-CoA ligase (octanoate transport via vectoral Co-A coupling)
   ATP [cytosol] + Coenzyme A [cytosol] + H+ [periplasm] + Octanoate (n-C8:0) [periplasm] → AMP [cytosol] + H+ [cytosol] + Octanoyl-CoA (n-C8:0CoA) [cytosol] + Diphosphate [cytosol]
   Genes: WP_093073376.1

39. Glucosamine-1-phosphate N-acetyltransferase, EC 2.3.1.157
   Acetyl-CoA + D-Glucosamine 1-phosphate → N-Acetyl-D-glucosamine 1-phosphate + Coenzyme A + H+  (cytosol)
   Genes: WP_093074028.1 or WP_093074782.1

40. UDP-N-acetylglucosamine diphosphorylase, EC 2.7.7.23
   N-Acetyl-D-glucosamine 1-phosphate + H+ + UTP → Diphosphate + UDP-N-acetyl-D-glucosamine  (cytosol)
   Genes: WP_093074028.1 or WP_093074782.1

41. UDP-N-acetylglucosamine 1-carboxyvinyltransferase, EC 2.5.1.7
   Phosphoenolpyruvate + UDP-N-acetyl-D-glucosamine → Phosphate + UDP-N-acetyl-3-O-(1-carboxyvinyl)-D-glucosamine  (cytosol)
   Genes: WP_093071951.1 or WP_093071989.1

42. UDP-N-acetylenolpyruvoylglucosamine reductase, EC 1.3.1.98
   H+ + Nicotinamide adenine dinucleotide phosphate - reduced + UDP-N-acetyl-3-O-(1-carboxyvinyl)-D-glucosamine → Nicotinamide adenine dinucleotide phosphate + UDP-N-acetylmuramate  (cytosol)
   Genes: WP_093072474.1

43. UDP-N-acetylmuramoyl-L-alanine synthetase, EC 6.3.2.8
   L-Alanine + ATP + UDP-N-acetylmuramate → ADP + H+ + Phosphate + UDP-N-acetylmuramoyl-L-alanine  (cytosol)
   Genes: WP_093073543.1

44. UDP-N-acetylmuramoyl-L-alanyl-D-glutamate synthetase, EC 6.3.2.9
   ATP + D-Glutamate + UDP-N-acetylmuramoyl-L-alanine → ADP + H+ + Phosphate + UDP-N-acetylmuramoyl-L-alanyl-D-glutamate  (cytosol)
   Genes: WP_093071719.1

45. UDP-N-acetylmuramoyl-L-alanyl-D-glutamyl-meso-2,6-diaminopimelate synthetase, EC 6.3.2.13
   Meso-2,6-Diaminoheptanedioate + ATP + UDP-N-acetylmuramoyl-L-alanyl-D-glutamate → ADP + H+ + Phosphate + UDP-N-acetylmuramoyl-L-alanyl-D-gamma-glutamyl-meso-2,6-diaminopimelate  (cytosol)
   Genes: WP_093071716.1 or WP_093073134.1

46. Alpha-D-glucose cytidylyltransferase, EC 2.7.7.33
   CTP + D-Glucose 1-phosphate + H+ ⇌ Diphosphate + CDP-glucose  (cytosol)

47. CDP glucose 4 6 dehydratase, EC 4.2.1.45
   CDP-glucose → H2O + CDP-4-dehydro-6-deoxy-D-glucose  (cytosol)

48. CDP 4 dehydro 6 deoxyglucose reductase
   H+ + Nicotinamide adenine dinucleotide - reduced + CDP-4-dehydro-6-deoxy-D-glucose → H2O + Nicotinamide adenine dinucleotide + CDP-4-dehydro-3-6-dideoxy-D-glucose  (cytosol)

49. CDP abequose synthase
   H+ + Nicotinamide adenine dinucleotide - reduced + CDP-4-dehydro-3-6-dideoxy-D-glucose → Nicotinamide adenine dinucleotide + CDP-abequose  (cytosol)

50. Abequosyl transferase
   CDP-abequose + Undecaprenyl diphosphate galactose-rhamnose-mannose → CDP + H+ + Undecaprenyl diphosphate galactose-rhamnose-mannose-abequose  (cytosol)

51. O-antigen Acetyl-Transferase
   Acetyl-CoA + Undecaprenyl diphosphate galactose-rhamnose-mannose-abequose → Coenzyme A + Undecaprenyl diphosphate galactose-rhamnose-mannose-abequose-acetyl  (cytosol)

52. Glucose-1-phosphate thymidylyltransferase, EC 2.7.7.24
   DTTP + D-Glucose 1-phosphate + H+ → DTDPglucose + Diphosphate  (cytosol)
   Genes: WP_093074168.1

53. DTDPglucose 4,6-dehydratase, EC 4.2.1.46
   DTDPglucose → DTDP-4-dehydro-6-deoxy-D-glucose + H2O  (cytosol)
   Genes: WP_093072873.1 or WP_093074166.1 or WP_093074176.1

54. DTDP-4-dehydrorhamnose 3,5-epimerase, EC 5.1.3.13
   DTDP-4-dehydro-6-deoxy-D-glucose → DTDP-4-dehydro-6-deoxy-L-mannose  (cytosol)

55. DTDP-4-dehydrorhamnose reductase, EC 1.1.1.133
   DTDP-4-dehydro-6-deoxy-L-mannose + H+ + Nicotinamide adenine dinucleotide phosphate - reduced → DTDP-L-rhamnose + Nicotinamide adenine dinucleotide phosphate  (cytosol)

56. Rhamnosyl transferase
   DTDP-L-rhamnose + Undecaprenyl diphosphate galactose → DTDP + H+ + Undecaprenyl diphosphate galactose-rhamnose  (cytosol)

57. Mannosyl transferase
   GDP-D-mannose + Undecaprenyl diphosphate galactose-rhamnose → GDP + H+ + Undecaprenyl diphosphate galactose-rhamnose-mannose  (cytosol)

58. UTP-glucose-1-phosphate uridylyltransferase (irreversible), EC 2.7.7.9
   D-Glucose 1-phosphate + H+ + UTP → Diphosphate + UDPglucose  (cytosol)
   Genes: WP_093071879.1 or WP_093072860.1

59. UDPglucose 6-dehydrogenase, EC 1.1.1.22
   H2O + 2 Nicotinamide adenine dinucleotide + UDPglucose → 3 H+ + 2 Nicotinamide adenine dinucleotide - reduced + UDP-D-glucuronate  (cytosol)
   Genes: WP_093071878.1

60. Glutamine-fructose-6-phosphate transaminase, EC 2.6.1.16
   D-Fructose 6-phosphate + L-Glutamine → D-Glucosamine 6-phosphate + L-Glutamate  (cytosol)
   Genes: WP_093075362.1

61. Phosphoglucosamine mutase, EC 5.4.2.10
   D-Glucosamine 1-phosphate ⇌ D-Glucosamine 6-phosphate  (cytosol)
   Genes: WP_093075359.1

62. Glutamate racemase, EC 5.1.1.3
   D-Glutamate ⇌ L-Glutamate  (cytosol)
   Genes: WP_093072926.1

63. Mannose-1-phosphate guanylyltransferase (GDP), EC 2.7.7.22
   GDP + H+ + D-Mannose 1-phosphate → GDP-D-mannose + Phosphate  (cytosol)

64. Murein D,D-carboxypeptidase (murein5p3p) (periplasm), EC 3.4.16.4
   H2O + Two linked disacharide pentapeptide and tripeptide murein units (uncrosslinked, middle of chain) → D-Alanine + Two linked disacharide tetrapeptide and tripeptide murein units (uncrosslinked, middle of chain)  (extracellular space)
   Genes: WP_093074662.1 or WP_093074771.1

65. Myo-inositol 1-phosphatase, EC 3.1.3.25
   H2O + 1D-myo-Inositol 1-phosphate → Myo-Inositol + Phosphate  (cytosol)
   Genes: WP_093071866.1

66. Undecaprenyl-diphosphatase
   H2O + Undecaprenyl diphosphate → H+ + Phosphate + Undecaprenyl phosphate  (cytosol)
   Genes: WP_093072472.1 or WP_093074810.1

67. Undecaprenol-phosphate galactosephosphotransferase
   2 H+ + Undecaprenyl phosphate + UDPgalactose → UMP + Undecaprenyl diphosphate galactose  (cytosol)

Subsystem: Cell Envelope Biosynthesis